Polyketide sugar unit biosynthesis - Pseudomonas atacamensis
KEGG pathway pata00523
Organism: Pseudomonas atacamensis (Prokaryotes > Bacteria > other Gammaproteobacteria > Pseudomonas)
Derived from the reference map by orthology, which does not show that the pathway is active here.
Class: Metabolism > Metabolism of terpenoids and polyketides

[dTDP-L-Rha biosynthesis, Glc-1P => dTDP-L-Rha (module M00793, complete in this genome)]
1. D-Glucose 1-phosphate => dTDP-glucose. dTTP + D-Glucose 1-phosphate <=> Diphosphate + dTDP-glucose (R02328, EC 2.7.7.24). Catalysed by glucose-1-phosphate thymidylyltransferase: rfbA (JWU58_08585).
2. dTDP-glucose => dTDP-4-oxo-6-deoxy-D-glucose. dTDP-glucose <=> dTDP-4-oxo-6-deoxy-D-glucose + H2O (R06513, EC 4.2.1.46). Catalysed by dTDP-glucose 4,6-dehydratase: rfbB (JWU58_08575).
3. dTDP-4-oxo-6-deoxy-D-glucose <=> dTDP-4-dehydro-beta-L-rhamnose (R06514, EC 5.1.3.13). Catalysed by dTDP-4-dehydrorhamnose 3,5-epimerase: rfbC (JWU58_20075), rfbC (JWU58_25960).
4. dTDP-4-dehydro-beta-L-rhamnose => dTDP-L-rhamnose. dTDP-L-rhamnose + NADP+ <=> dTDP-4-dehydro-beta-L-rhamnose + NADPH + H+ (R02777, EC 1.1.1.133). Catalysed by dTDP-4-dehydrorhamnose reductase: JWU58_03890, rfbD (JWU58_08580).

[Compounds on the reference map, across all species]
D-Glucose 1-phosphate; dTDP-4-dehydro-beta-L-rhamnose; dTDP-glucose; dTDP-6-deoxy-beta-L-talose; dTDP-L-rhamnose; dTDP-4-amino-4,6-dideoxy-D-glucose; dTDP-D-glucuronate; dTDP-3,4-dioxo-2,6-dideoxy-D-glucose; dTDP-D-fucose; dTDP-4-dimethylamino-4,6-dideoxy-5-C-methyl-D-allose; dTDP-4-oxo-5-C-methyl-L-rhamnose; dTDP-4-amino-4,6-dideoxy-5-C-methyl-D-allose; dTDP-4-oxo-6-deoxy-D-glucose; dTDP-3-oxo-6-deoxy-D-glucose; dTDP-3-oxo-4,6-dideoxy-D-glucose; dTDP-3-amino-3,4,6-trideoxy-D-glucose; dTDP-D-desosamine; dTDP-6-deoxy-D-allose; dTDP-3-methyl-4-oxo-2,6-dideoxy-L-allose; dTDP-L-mycarose; Maltol; dTDP-L-megosamine; dTDP-L-olivose; dTDP-L-oleandrose; dTDP-4-oxo-2,6-dideoxy-D-glucose; dTDP-3-amino-3,6-dideoxy-D-glucose; dTDP-4-oxo-6-deoxy-D-allose; dTDP-4-oxo-2,6-dideoxy-L-mannose; dTDP-4-oxo-2,6-dideoxy-D-allose; dTDP-D-mycaminose; dTDP-3-amino-2,3,6-trideoxy-4-keto-D-glucose; dTDP-5-dimethyl-L-lyxose; dTDP-3-oxo-2,6-dideoxy-D-glucose; dTDP-2,6-dideoxy-D-kanosamine; dTDP-D-angolosamine; dTDP-4-oxo-2,3,6-trideoxy-D-glucose; dTDP-4-amino-2,3,4,6-tetradeoxy-D-glucose; dTDP-D-forosamine; dTDP-3-methyl-4-oxo-2,6-dideoxy-D-glucose; dTDP-3-amino-3,6-dideoxy-alpha-D-galactopyranose; dTDP-3-dimethylamino-3,6-dideoxy-alpha-D-galactopyranose; dTDP-3-dehydro-6-deoxy-alpha-D-galactopyranose; dTDP-3-acetamido-3,6-dideoxy-alpha-D-galactopyranose; dTDP-alpha-D-fucofuranose; dTDP-3-O-methyl-4-oxo-2,6-dideoxy-L-mannose; dTDP-3-N,N-dimethylamino-2,3,6-trideoxy-4-keto-D-glucose; dTDP-3-N,N-dimethylamino-4-oxo-2,3,6-trideoxy-L-allose; dTDP-4-hydroxyamino-4,6-dideoxy-alpha-D-glucose; dTDP-4-deoxy-4-thio-alpha-D-digitoxose; dTDP-3-O-methyl-beta-L-rhamnose; dTDP-4-oxo-alpha-D-xylose; dTDP-4-oxo-2-deoxy-alpha-D-pentos-2-ene; dTDP-4-oxo-2-deoxy-beta-L-xylose; dTDP-4-amino-2,4-dideoxy-beta-L-xylose; dTDP-4-methylamino-2,4-dideoxy-beta-L-xylose; dTDP-4-ethylamino-3-O-methyl-2,4-dideoxy-L-threo-pentopyranose; dTDP-3-methyl-4-oxo-alpha-D-ribopyranose; dTDP-madurosamine

[Modules complete in this genome]
dTDP-L-Rha biosynthesis, Glc-1P => dTDP-L-Rha (M00793)

[Related pathways]
Novobiocin biosynthesis; Amino sugar and nucleotide sugar metabolism; Streptomycin biosynthesis
